AGORA2 Pantoea agglomerans P10c: Cell wall biosynthesis
Organism: Pantoea agglomerans P10c
35 reactions and 19 genes.
Reactions are grouped by the subsystem they have in other AGORA2 strains.

- Acetyl-CoA + D-Glucosamine 1-phosphate => N-Acetyl-D-glucosamine 1-phosphate + CoA + H+ in the cytoplasm. glucosamine-1-phosphate N-acetyltransferase (EC 2.3.1.157), encoded by Pantoea_agglomerans_P10c__.RAST.CDS.1427 and Pantoea_agglomerans_P10c__.RAST.CDS.1427. MetaNetX MNXR2417.
- ATP + Ammonium + Undecaprenyl-diphospho-N-acetylmuramoyl-(N-acetylglucosamine)-L-alanyl-D-glutamyl-L-lysyl-D-alanyl-D-alanine => ADP + H+ + phosphate + Undecaprenyl-diphospho-N-acetylmuramoyl-(N-acetylglucosamine)-L-alanyl-D-glutaminyl-L-lysyl-D-alanyl-D-alanine in the cytoplasm. glutamine synthetase (uaaAgld) (EC 6.3.1.2), encoded by Pantoea_agglomerans_P10c__.RAST.CDS.1385. MetaNetX MNXR83019.
- Glycerol 3-phosphate + fa6coa,Iso-C16:0 CoA Isohexadecanoyl-CoA <=> 1-hexadecanoyl-sn-glycerol 3-phosphate + CoA in the cytoplasm. Hexadecanoyl(palmitoyl)-glycerol-3-phosphate O-acyltransferase, encoded by Pantoea_agglomerans_P10c__.RAST.CDS.1665 or (Pantoea_agglomerans_P10c__.RAST.CDS.855 and Pantoea_agglomerans_P10c__.RAST.CDS.2869). MetaNetX MNXR80496.
- D-Glucosamine 1-phosphate <=> D-Glucosamine 6-phosphate in the cytoplasm. phosphoglucosamine mutase (EC 5.4.2.10), encoded by Pantoea_agglomerans_P10c__.RAST.CDS.1833. MetaNetX MNXR4183.
- Glycerol 3-phosphate + Stearoyl-CoA (n-C18:0CoA) => 1-octadecanoyl-sn-glycerol 3-phosphate + CoA in the cytoplasm. Stearoyl-glycerol-3-phosphate O-acyltransferase, encoded by Pantoea_agglomerans_P10c__.RAST.CDS.1665 or (Pantoea_agglomerans_P10c__.RAST.CDS.2869 and Pantoea_agglomerans_P10c__.RAST.CDS.855). MetaNetX MNXR92341.
- Glycerol 3-phosphate + Tetradecanoyl-CoA (n-C14:0CoA) <=> 1-tetradecanoyl-sn-glycerol 3-phosphate + CoA in the cytoplasm. Tetradecanoyl-CoA(myristoyl)-glycerol-3-phosphate O-acyltransferase, encoded by Pantoea_agglomerans_P10c__.RAST.CDS.1665 or (Pantoea_agglomerans_P10c__.RAST.CDS.855 and Pantoea_agglomerans_P10c__.RAST.CDS.2869). MetaNetX MNXR28660.
- Acetyl-CoA + dTDP-4-amino-4,6-dideoxy-D-galactose => CoA + dTDP-4-acetamido-4,6-dideoxy-D-galactose + H+ in the cytoplasm. dTDP-4-amino-4,6-dideoxy-D-glucose acetyltransferase (EC 2.3.1.210), encoded by Pantoea_agglomerans_P10c__.RAST.CDS.1556. MetaNetX MNXR94268.
- dTDP-4-dehydro-6-deoxy-alpha-D-glucose(2-) => dTDP-4-dehydro-6-deoxy-L-mannose(2-) in the cytoplasm. DTDP-4-Dehydrorhamnose 3, 5-Epimerase (EC 5.1.3.13), no gene assigned. MetaNetX MNXR74752.
- Myristoyllipoteichoic acid (n=24), linked, unsubstituted + 24 UDP-N-acetyl-alpha-D-glucosamine(2-) <=> 24 H+ + Myristoyllipoteichoic acid (n=24), linked, N-acetyl-D-glucosamine + 24 UDP in the cytoplasm. myristoyl-lipoteichoic acid synthesis (n=24), linked, N-acetylglucosamine substituted (EC 2.7.8.-), encoded by Pantoea_agglomerans_P10c__.RAST.CDS.1550. MetaNetX MNXR67455.
- Palmitoyllipoteichoic acid (n=24), linked, unsubstituted + 24 UDP-N-acetyl-alpha-D-glucosamine(2-) <=> 24 H+ + Palmitoyllipoteichoic acid (n=24), linked, N-acetyl-D-glucosamine + 24 UDP in the cytoplasm. palmitoyl-lipoteichoic acid synthesis (n=24), linked, N-acetylglucosamine substituted (EC 2.7.8.-), encoded by Pantoea_agglomerans_P10c__.RAST.CDS.1550. MetaNetX MNXR67454.
- Stearoyllipoteichoic acid (n=24), linked, unsubstituted + 24 UDP-N-acetyl-alpha-D-glucosamine(2-) <=> 24 H+ + Stearoyllipoteichoic acid (n=24), linked, N-acetyl-D-glucosamine + 24 UDP in the cytoplasm. stearoyl-lipoteichoic acid synthesis (n=24), linked, N-acetylglucosamine substituted (EC 2.7.8.-), encoded by Pantoea_agglomerans_P10c__.RAST.CDS.1550. MetaNetX MNXR67456.
- Anteisopentadecanoyllipoteichoic acid (n=24), linked, unsubstituted + 24 UDP-N-acetyl-alpha-D-glucosamine(2-) <=> Anteisopentadecanoyllipoteichoic acid (n=24), linked, N-acetyl-D-glucosamine + 24 H+ + 24 UDP in the cytoplasm. anteisopentadecanoyl-lipoteichoic acid synthesis (n=24), linked, N-acetylglucosamine substituted (EC 2.7.8.-), encoded by Pantoea_agglomerans_P10c__.RAST.CDS.1550. MetaNetX MNXR67461.
- Anteisoheptadecanoyllipoteichoic acid (n=24), linked, unsubstituted + 24 UDP-N-acetyl-alpha-D-glucosamine(2-) <=> Anteisoheptadecanoyllipoteichoic acid (n=24), linked, N-acetyl-D-glucosamine + 24 H+ + 24 UDP in the cytoplasm. anteisoheptadecanoyl-lipoteichoic acid synthesis (n=24), linked, N-acetylglucosamine substituted (EC 2.7.8.-), encoded by Pantoea_agglomerans_P10c__.RAST.CDS.1550. MetaNetX MNXR67458.
- Isotetradecanoyllipoteichoic acid (n=24), linked, unsubstituted + 24 UDP-N-acetyl-alpha-D-glucosamine(2-) <=> 24 H+ + Isotetradecanoyllipoteichoic acid (n=24), linked, N-acetyl-D-glucosamine + 24 UDP in the cytoplasm. isotetradecanoyl-lipoteichoic acid synthesis (n=24), linked, N-acetylglucosamine substituted (EC 2.7.8.-), encoded by Pantoea_agglomerans_P10c__.RAST.CDS.1550. MetaNetX MNXR67459.
- Isopentadecanoyllipoteichoic acid (n=24), linked, unsubstituted + 24 UDP-N-acetyl-alpha-D-glucosamine(2-) <=> 24 H+ + Isopentadecanoyllipoteichoic acid (n=24), linked, N-acetyl-D-glucosamine + 24 UDP in the cytoplasm. isopentadecanoyl-lipoteichoic acid synthesis (n=24), linked, N-acetylglucosamine substituted (EC 2.7.8.-), encoded by Pantoea_agglomerans_P10c__.RAST.CDS.1550. MetaNetX MNXR67460.
- Isohexadecanoyllipoteichoic acid (n=24), linked, unsubstituted + 24 UDP-N-acetyl-alpha-D-glucosamine(2-) <=> 24 H+ + Isohexadecanoyllipoteichoic acid (n=24), linked, N-acetyl-D-glucosamine + 24 UDP in the cytoplasm. isohexadecanoyl-lipoteichoic acid synthesis (n=24), linked, N-acetylglucosamine substituted (EC 2.7.8.-), encoded by Pantoea_agglomerans_P10c__.RAST.CDS.1550. MetaNetX MNXR67462.
- Isoheptadecanoyllipoteichoic acid (n=24), linked, unsubstituted + 24 UDP-N-acetyl-alpha-D-glucosamine(2-) <=> 24 H+ + Isoheptadecanoyllipoteichoic acid (n=24), linked, N-acetyl-D-glucosamine + 24 UDP in the cytoplasm. isoheptadecanoyl-lipoteichoic acid synthesis (n=24), linked, N-acetylglucosamine substituted (EC 2.7.8.-), encoded by Pantoea_agglomerans_P10c__.RAST.CDS.1550. MetaNetX MNXR67457.
- Peptidoglycan polymer (n-1 subunits) + Prenol-45n teichoic acid-alanine substituted <=> glycerol teichoic acid (n=45), linked, D-ala substituted + Undecaprenyl phosphate in the cytoplasm. Teichoic acid D-alanine substituted export, encoded by unknown gene and Pantoea_agglomerans_P10c__.RAST.CDS.3903. MetaNetX MNXR28654.
- UDP-N-acetyl-alpha-D-glucosamine(2-) + Undecaprenyl phosphate => UMP + Undecaprenyl diphospho N-acetyl-glucosamine in the cytoplasm. UDP-N-acetylglucosamine:undecaprenylphosphate N-acetylglucosamine -1-phosphate transferase (EC 2.7.8.33), encoded by Pantoea_agglomerans_P10c__.RAST.CDS.1550. MetaNetX MNXR81467.
- UDP-N-acetylmuramoyl-L-alanyl-gamma-D-glutamyl-L-lysyl-D-alanyl-D-alanine + Undecaprenyl phosphate => Undecaprenyl-diphospho-N-acetylmuramoyl-L-alanyl-gamma-D-glutamyl-L-lysyl-D-alanyl-D-alanine + UMP in the cytoplasm. phospho-N-acetylmuramoyl-pentapeptide-transferase (gamma-glutamate) (EC 2.7.8.13), encoded by Pantoea_agglomerans_P10c__.RAST.CDS.2033. MetaNetX MNXR55822.
- Undecaprenyl-diphospho-N-acetylmuramoyl-L-alanyl-gamma-D-glutamyl-L-lysyl-D-alanyl-D-alanine + UDP-N-acetyl-alpha-D-glucosamine(2-) => H+ + Undecaprenyl-diphospho-N-acetylmuramoyl-(N-acetylglucosamine)-L-alanyl-gamma-D-glutamyl-L-lysyl-D-alanyl-D-alanine + UDP in the cytoplasm. UDP-N-acetylglucosamine-N-acetylmuramyl-(pentapeptide)pyrophosphoryl-undecaprenol N-acetylglucosamine transferase (EC 2.4.1.227), encoded by Pantoea_agglomerans_P10c__.RAST.CDS.2036. MetaNetX MNXR55984.
- ATP + Ammonium + Undecaprenyl-diphospho-N-acetylmuramoyl-(N-acetylglucosamine)-L-alanyl-gamma-D-glutamyl-L-lysyl-D-alanyl-D-alanine => ADP + H+ + phosphate + Undecaprenyl-diphospho-N-acetylmuramoyl-(N-acetylglucosamine)-L-alanyl-D-isoglutaminyl-L-lysyl-D-alanyl-D-alanine in the cytoplasm. glutamine synthetase (uaaGgla) (EC 6.3.1.2), encoded by Pantoea_agglomerans_P10c__.RAST.CDS.1385. MetaNetX MNXR83020.
- Undecaprenyl phosphate + UDP-N-acetylmuramoyl-L-alanyl-D-glutamyl-meso-2,6-diaminopimeloyl-D-alanyl-D-alanine => Undecaprenyl-diphospho-N-acetylmuramoyl-L-alanyl-D-glutamyl-meso-2,6-diaminopimeloyl-D-alanyl-D-alanine + UMP in the cytoplasm. phospho-N-acetylmuramoyl-pentapeptide-transferase (meso-2,6-diaminopimelate) (EC 2.7.8.13), encoded by Pantoea_agglomerans_P10c__.RAST.CDS.2033. MetaNetX MNXR4101.
- UDP-N-acetyl-alpha-D-glucosamine(2-) + Undecaprenyl-diphospho-N-acetylmuramoyl-L-alanyl-D-glutamyl-meso-2,6-diaminopimeloyl-D-alanyl-D-alanine => H+ + Undecaprenyl-diphospho-N-acetylmuramoyl-(N-acetylglucosamine)-L-ala-D-glu-meso-2,6-diaminopimeloyl-D-ala-D-ala + UDP in the cytoplasm. UDP-N-acetylglucosamine-N-acetylmuramyl-(pentapeptide)pyrophosphoryl-undecaprenol N-acetylglucosamine transferase (EC 2.4.1.227), encoded by Pantoea_agglomerans_P10c__.RAST.CDS.2036. MetaNetX MNXR55985.
- ATP + Ammonium + Undecaprenyl-diphospho-N-acetylmuramoyl-(N-acetylglucosamine)-L-ala-D-glu-meso-2,6-diaminopimeloyl-D-ala-D-ala => ADP + H+ + phosphate + Undecaprenyl-diphospho-N-acetylmuramoyl-(N-acetylglucosamine)-L-alanyl-D-glutaminyl-meso-2,6-diaminopimeloyl-D-alanyl-D-alanine in the cytoplasm. glutamine synthetase (uaagmda) (EC 6.3.1.2), encoded by Pantoea_agglomerans_P10c__.RAST.CDS.1385. MetaNetX MNXR83021.
- Peptidoglycan polymer (n-1 subunits) + H+ + Undecaprenyl-diphospho-N-acetylmuramoyl-(N-acetylglucosamine)-L-ala-D-glu-meso-2,6-diaminopimeloyl-D-ala-D-ala => Peptidoglycan polymer (n subunits) + CO2 + Undecaprenyl diphosphate in the cytoplasm. Peptidoglycan subunit synthesis, encoded by Pantoea_agglomerans_P10c__.RAST.CDS.1096 or Pantoea_agglomerans_P10c__.RAST.CDS.2097. MetaNetX MNXR67415.
- H2O + Undecaprenyl diphosphate => H+ + phosphate + Undecaprenyl phosphate in the cytoplasm. undecaprenyl-diphosphatase (EC 3.6.1.27), encoded by Pantoea_agglomerans_P10c__.RAST.CDS.853. MetaNetX MNXR55989.
- Peptidoglycan polymer (n-1 subunits) + Prenol-45n teichoic acid-glucose substituted <=> glycerol teichoic acid (n=45), linked, glucose substituted + Undecaprenyl phosphate in the cytoplasm. Teichoic acid glucose substituted export, encoded by Pantoea_agglomerans_P10c__.RAST.CDS.3903 and unknown gene. MetaNetX MNXR28653.
- Peptidoglycan polymer (n-1 subunits) + Prenol-45n teichoic acid <=> glycerol teichoic acid (n=45), linked, unsubstituted + Undecaprenyl phosphate in the cytoplasm. Teichoic acid unsubstituted export, encoded by unknown gene and Pantoea_agglomerans_P10c__.RAST.CDS.3903. MetaNetX MNXR28652.
- H+ + NADPH + UDP-N-acetyl-3-O-(1-carboxyvinyl)-D-glucosamine => NADP+ + UDP-N-acetylmuramate in the cytoplasm. UDP-N-acetylenolpyruvoylglucosamine reductase (EC 1.1.1.158), encoded by Pantoea_agglomerans_P10c__.RAST.CDS.1612. MetaNetX MNXR55988.
- L-alanine + ATP + UDP-N-acetylmuramate => ADP + H+ + phosphate + UDP-N-acetylmuramoyl-L-alanine in the cytoplasm. UDP-N-acetylmuramoyl-L-alanine synthetase (EC 6.3.2.8), encoded by Pantoea_agglomerans_P10c__.RAST.CDS.2037. MetaNetX MNXR55986.
- ATP + D-Glutamate + UDP-N-acetylmuramoyl-L-alanine => ADP + H+ + phosphate + UDP-N-acetylmuramoyl-L-alanyl-D-glutamate in the cytoplasm. UDP-N-acetylmuramoyl-L-alanyl-D-glutamate synthetase (EC 6.3.2.9), encoded by Pantoea_agglomerans_P10c__.RAST.CDS.2034. MetaNetX MNXR5205.
- meso-2,6-Diaminoheptanedioate + ATP + UDP-N-acetylmuramoyl-L-alanyl-D-glutamate => ADP + H+ + phosphate + UDP-N-acetylmuramoyl-L-alanyl-D-gamma-glutamyl-meso-2,6-diaminopimelate in the cytoplasm. UDP-N-acetylmuramoyl-L-alanyl-D-glutamyl-meso-2,6-diaminopimelate synthetase (EC 6.3.2.13), encoded by Pantoea_agglomerans_P10c__.RAST.CDS.2031. MetaNetX MNXR5186.
- D-Alanyl-D-alanine + ATP + UDP-N-acetylmuramoyl-L-alanyl-D-gamma-glutamyl-meso-2,6-diaminopimelate => ADP + H+ + phosphate + UDP-N-acetylmuramoyl-L-alanyl-D-glutamyl-meso-2,6-diaminopimeloyl-D-alanyl-D-alanine in the cytoplasm. UDP-N-acetylmuramoyl-L-alanyl-D-glutamyl-meso-2,6-diaminopimeloyl-D-alanyl-D-alanine synthetase (EC 6.3.2.15), no gene assigned. MetaNetX MNXR5251.
- Farnesyl diphosphate + 8 Isopentenyl diphosphate => 8 Diphosphate + Undecaprenyl diphosphate in the cytoplasm. Undecaprenyl diphosphate synthase (EC 2.5.1.31), encoded by Pantoea_agglomerans_P10c__.RAST.CDS.2120. MetaNetX MNXR55990.